Caprolactam degradation - Nocardioides renjunii
KEGG pathway nrn00930
Organism: Nocardioides renjunii (Prokaryotes > Bacteria > Actinomycetota > Nocardioides)
The steps and any description are KEGG's general ones. This genome's genes are matched to them by orthology.
Only part of this genome's gene assignments is listed here.
Class: Metabolism > Xenobiotics biodegradation and metabolism

Reactions
  5-Carboxy-2-pentenoyl-CoA => (3S)-3-Hydroxyadipyl-CoA. 5-Carboxy-2-pentenoyl-CoA + H2O <=> (3S)-3-Hydroxyadipyl-CoA (R06942, EC 4.2.1.17). Catalysed by 3-hydroxyacyl-CoA dehydrogenase / enoyl-CoA hydratase / 3-hydroxybutyryl-CoA epimerase: SHK17_20180.
  (3S)-3-Hydroxyadipyl-CoA => 3-Oxoadipyl-CoA. (3S)-3-Hydroxyadipyl-CoA + NAD+ <=> 3-Oxoadipyl-CoA + NADH + H+ (R06941, EC 1.1.1.35). Catalysed by 3-hydroxyacyl-CoA dehydrogenase / enoyl-CoA hydratase / 3-hydroxybutyryl-CoA epimerase: SHK17_20180.
